Organism: Cyanidioschyzon merolae
Source: MapMan bin assignment (Mercator4 X4, Ensembl Plants 39)

Genes assigned to this bin (1):
- CYME_CMT526C (probable ammonium transporter)

MapMan bin: Solute transport > channels > AMT family > ammonium transporter (AMT1-type)
Identifier: 24.3.4.1
Parent bin: Solute transport > channels > AMT family
